Bacterial secretion system - Psychrobacter arcticus
KEGG pathway par03070
Organism: Psychrobacter arcticus (Prokaryotes > Bacteria > other Gammaproteobacteria > Psychrobacter)
Projected from a reference pathway through KEGG orthologs, so not all of it need apply to this organism.
Class: Environmental Information Processing > Membrane transport

Gram-negative bacteria secrete a wide range of proteins whose functions include biogenesis of organelles, such as pilli and flagella, nutrient acquisition, virulence, and efflux of drugs and other toxins. Six distinct secretion systems have been shown to mediate protein export through the inner and outer membranes of Gram-negative bacteria. These pathways are highly conserved throughout the Gram-negative bacterial species. In Gram-positive bacteria, secreted proteins are commonly translocated across the single membrane by the Sec pathway or the two-arginine (Tat) pathway.

Genes
* Psyc_0889: probable bacterial type II secretion system protein [K02454; EC 7.4.2.8]
* secD (Psyc_1277): protein-export membrane protein SecD [K03072]
* secF (Psyc_1278): protein translocase subunit secF [K03074]
* secE (Psyc_1893): protein translocase subunit secE/sec61 gamma [K03073]
* secG (Psyc_0066): protein translocase subunit secG [K03075]
* secY (Psyc_0509): protein translocase subunit secY/sec61 alpha [K03076]
* yajC (Psyc_1276): protein translocase subunit yajC [K03210]
* Psyc_2144: protein translocase subunit yidC [K03217]
* secA (Psyc_0248): protein translocase subunit secA [K03070; EC 7.4.2.8]
* ftsY (Psyc_0934): signal recognition particle-docking protein FtsY [K03110]
* secB (Psyc_1556): protein translocase subunit secB [K03071]
* ffh (Psyc_1707): signal recognition particle subunit FFH/SRP54 (srp54) [K03106; EC 3.6.5.4]
* tatE (Psyc_1586): twin-arginine translocation protein TatE [K03116]
* tatA (Psyc_2000): twin-arginine translocation protein TatA/E [K03116]
* tatB (Psyc_2001): Sec-independent protein translocase TatB [K03117]
* tatC (Psyc_2002): Sec-independent protein translocase TatC [K03118]
